Set: MIRBASE_MIR8692
Species: Gossypium raimondii
Database: PlantGSEA
Description: Predicted targets of miR8692

Genes (2):
Gorai.007G006300, Gorai.007G198000
